# Caprolactam degradation - Streptomyces pactum
KEGG pathway spac00930
Organism: Streptomyces pactum (Prokaryotes > Bacteria > Actinomycetota > Streptomyces)
The steps and any description are KEGG's general ones. This genome's genes are matched to them by orthology.
Class: Metabolism > Xenobiotics biodegradation and metabolism

Reactions
- epsilon-Caprolactone => 6-Hydroxyhexanoic acid. epsilon-Caprolactone + H2O <=> 6-Hydroxyhexanoic acid (R03751, EC 3.1.1.17). Catalysed by gluconolactonase: B1H29_01945.
- Adipate semialdehyde => Adipate. Adipate semialdehyde + NADP+ + H2O <=> Adipate + NADPH + H+ (R05099, EC 1.2.1.4). Catalysed by NADP-dependent aldehyde dehydrogenase: B1H29_28125.
- 5-Carboxy-2-pentenoyl-CoA => (3S)-3-Hydroxyadipyl-CoA. 5-Carboxy-2-pentenoyl-CoA + H2O <=> (3S)-3-Hydroxyadipyl-CoA (R06942, EC 4.2.1.17). Catalysed by enoyl-CoA hydratase: B1H29_11330; 3-hydroxyacyl-CoA dehydrogenase / enoyl-CoA hydratase / 3-hydroxybutyryl-CoA epimerase: B1H29_05590.
- (3S)-3-Hydroxyadipyl-CoA => 3-Oxoadipyl-CoA. (3S)-3-Hydroxyadipyl-CoA + NAD+ <=> 3-Oxoadipyl-CoA + NADH + H+ (R06941, EC 1.1.1.35). Catalysed by 3-hydroxyacyl-CoA dehydrogenase / enoyl-CoA hydratase / 3-hydroxybutyryl-CoA epimerase: B1H29_05590.
